D-ribose degradation in Basidiobolus meristosporus CBS 931.73

Class: Carbohydrate metabolism. Proteins placed by automatic annotation (unreviewed entries).

Sub-pathway: D-ribose 5-phosphate from beta-D-ribopyranose
Step 2 of 2: ribokinase (EC 2.7.1.15). Genes: K493DRAFT_259673 (A0A1Y1YEF3), K493DRAFT_335975 (A0A1Y1YLL4)
  D-ribose + ATP = D-ribose 5-phosphate + ADP + H(+) [RHEA:13697]
